A KEGG organism pathway
Organism: Salinibacterium sp. dk2585 (Prokaryotes > Bacteria > Actinomycetota > Salinibacterium)
Genes are placed on KEGG's reference pathway by orthology. The organism may not use every step.

Reactions
* Benzoyl phosphate => Benzoate. Benzoyl phosphate + H2O <=> Benzoate + Orthophosphate (R01421, EC 3.6.1.7). Catalysed by acylphosphatase: FVA74_11185.
* Vanillate => 3,4-Dihydroxybenzoate. Vanillate + Oxygen + NADH + H+ <=> 3,4-Dihydroxybenzoate + NAD+ + H2O + Formaldehyde (R05274, EC 1.14.13.82). Catalysed by vanillate monooxygenase: FVA74_12750; vanillate monooxygenase ferredoxin subunit: FVA74_12745.
* 4-Hydroxybenzaldehyde => 4-Hydroxybenzoate. 4-Hydroxybenzaldehyde + NAD+ + H2O <=> 4-Hydroxybenzoate + NADH + H+ (R01293, EC 1.2.1.28). Catalysed by benzaldehyde dehydrogenase (NAD): FVA74_01420, FVA74_01585, FVA74_03345.
* 4-Hydroxyphenylglyoxylate => 4-Hydroxybenzaldehyde. 4-Hydroxyphenylglyoxylate <=> 4-Hydroxybenzaldehyde + CO2 (R02672, EC 4.1.1.7). Catalysed by benzoylformate decarboxylase: FVA74_01505.
* alpha-Oxo-benzeneacetic acid => Benzaldehyde. alpha-Oxo-benzeneacetic acid <=> Benzaldehyde + CO2 (R01764, EC 4.1.1.7). Catalysed by benzoylformate decarboxylase: FVA74_01505.
* Benzaldehyde => Benzoate. Benzaldehyde + NAD+ + H2O <=> Benzoate + NADH + H+ (R01419, EC 1.2.1.28). Catalysed by benzaldehyde dehydrogenase (NAD): FVA74_01420, FVA74_01585, FVA74_03345.
* Phenol => Catechol. Phenol + Oxygen + NADPH + H+ <=> Catechol + NADP+ + H2O (R00815, EC 1.14.13.7). Catalysed by phenol 2-monooxygenase (NADPH): FVA74_00650.
* Benzamide => Benzoate. Benzamide + H2O <=> Benzoate + Ammonia (R05590, EC 3.5.1.4). Catalysed by amidase: FVA74_09515.

Name of this pathway: Aminobenzoate degradation - Salinibacterium sp. dk2585
KEGG pathway sald00627
Class: Metabolism > Xenobiotics biodegradation and metabolism
